A KEGG organism pathway
Organism: Encephalitozoon hellem (Eukaryotes > Fungi > Fungi incertae sedis > Microsporidia)
Projected from a reference pathway through KEGG orthologs, so not all of it need apply to this organism.

[Genes]
  EHEL_061620: tetrahydrofolylpolyglutamate synthase [K01930; EC 6.3.2.17]
  EHEL_010040: dihydrofolate reductase [K00287; EC 1.5.1.3]
  EHEL_011350: dihydrofolate reductase [K00287; EC 1.5.1.3]
  EHEL_010060: serine hydroxymethyltransferase [K00600; EC 2.1.2.1]
  EHEL_011330: serine-glycine hydroxymethyltransferase [K00600; EC 2.1.2.1]

The pathway described above: Folate transport and metabolism - Encephalitozoon hellem
KEGG pathway ehe04981
Class: Organismal Systems > Digestive system
